Organism: Apibacter mensalis. Proteins placed by automatic annotation (unreviewed entries).

Sub-pathway: acetyl-CoA from acetate
Step 1 of 2: acetate kinase (EC 2.7.2.1). Genes: ackA (Ga0061079_10981, A0A0X3AQN2)
  acetate + ATP = acetyl phosphate + ADP [RHEA:11352]
Step 2 of 2: phosphate acetyltransferase (EC 2.3.1.8). Genes: Ga0061079_101267 (A0A0X3ANJ7)
  acetyl-CoA + phosphate = acetyl phosphate + CoA [RHEA:19521]

Pathway: acetyl-CoA biosynthesis (metabolic intermediate biosynthesis) in Apibacter mensalis.
